One subsystem of AGORA2 Anaerostipes hadrus ERR1022326, a genome-scale metabolic model of Anaerostipes hadrus ERR1022326, version 2.01: 8 reactions and 6 genes.

1. lacaldehyde reductase (S-propane-1,2-diol forming), EC 1.1.1.77
   H+ + (S)-lactaldehyde + NADH <=> (S)-propane-1,2-diol + NAD+  (cytosol)
   Genes: ERR1022326.contigs.RAST.CDS.1086
   Rhea 15936; KEGG R02258; MetaNetX MNXR95714

2. Phosphoglycolate Phosphatase, EC 3.1.3.18
   2-phosphonatoglycolate(3-) + H2O => glycolate + phosphate  (cytosol)
   Genes: ERR1022326.contigs.RAST.CDS.160
   MetaNetX MNXR4193

3. Glycolate oxidase, EC 1.1.3.15
   glycolate + O2 => glyoxylate + Hydrogen peroxide  (cytosol)
   Genes: unknown gene and ERR1022326.contigs.RAST.CDS.1387
   Rhea 25314; KEGG R00475; MetaNetX MNXR100338

4. Glyoxylate Oxidase
   glyoxylate + H2O + NAD+ => 2 H+ + NADH + oxalate(2-)  (cytosol)
   Genes: ERR1022326.contigs.RAST.CDS.1165
   MetaNetX MNXR100304

5. Glycolate oxidase, EC 1.1.3.15
   glycolate + Ubiquinone-8 => glyoxylate + Ubiquinol-8  (cytosol)
   Genes: ERR1022326.contigs.RAST.CDS.1387 and unknown genes
   MetaNetX MNXR55600

6. Glycolate oxidase, EC 1.1.3.15
   glycolate + Menaquinone 8 => glyoxylate + Menaquinol 8  (cytosol)
   Genes: unknown gene and ERR1022326.contigs.RAST.CDS.1387 and unknown gene
   MetaNetX MNXR69173

7. Glycolate oxidase, EC 1.1.3.15
   2-Demethylmenaquinone 8 + glycolate => 2-Demethylmenaquinol 8 + glyoxylate  (cytosol)
   Genes: unknown genes and ERR1022326.contigs.RAST.CDS.1387
   MetaNetX MNXR69174

8. L(+)-tartrate dehydratase, EC 4.2.1.32
   L-tartrate => H2O + Oxaloacetate  (cytosol)
   Genes: ERR1022326.contigs.RAST.CDS.570 or ERR1022326.contigs.RAST.CDS.569
   MetaNetX MNXR8544

Genes: ERR1022326.contigs.RAST.CDS.1165, ERR1022326.contigs.RAST.CDS.1387, ERR1022326.contigs.RAST.CDS.1086, ERR1022326.contigs.RAST.CDS.160, ERR1022326.contigs.RAST.CDS.570, ERR1022326.contigs.RAST.CDS.569

Subsystem: Glyoxylate and dicarboxylate metabolism